Organism: Carpinus fangiana
Source: MapMan bin assignment (PLAZA 5.0)

Genes assigned to this bin (2):
- Cfa013520
- Cfa026537

MapMan bin: Coenzyme metabolism > FMN/FAD biosynthesis > ribitol kinase
Identifier: 7.10.1
Parent bin: Coenzyme metabolism > FMN/FAD biosynthesis
